A pathway in Pan troglodytes.

How the pathway is wired (the order is not curated; it follows the arrows of the diagram):
1. Cardiolipins is converted to Phosphatidic acids (catalysed by Phospholipase D)
2. Phosphatidic acids inhibits ATP (PMID 27535796)
3. ATP stimulates Decreased energy metabolism (PMID 22442078)
4. ATP stimulates Ca²⁺ (PMID 22232700)
5. ATP stimulates Na⁺ (PMID 22232700)
6. Decreased energy metabolism inhibits KIF1B (PMID 17215403)
7. KIF1B binds RAB3B:RAB3A complex (dashed line)
8. RAB3B:RAB3A complex stimulates [Defective mitochondrial axonal transport]
9. Ca²⁺ stimulates Axon degeneration
10. Axon degeneration stimulates [Defective mitochondrial axonal transport]
11. Na⁺ stimulates Axon degeneration
12. MFN2 inhibits SYPL1 (PMID 27535796)
13. MFN2 inhibits TUBB3 (PMID 27535796)
14. MFN2 inhibits Phospholipase D (PMID 29068134)
15. MFN2 inhibits MAP2 (PMID 27535796)
16. MFN2 inhibits SNCA
17. MFN2 inhibits ER-mitochondria tethering (PMID 30649465, 30590907)
18. MFN2 inhibits TRAK1:RHOT1 complex (PMID 20335458)
19. MFN2 inhibits (BAX, CASP8, CASP3, TP53) (PMID 27506976)
20. MFN2 inhibits ATAT1 (PMID 36993604)
21. MFN2 inhibits RABAC1:RAB7A complex (PMID 34602978)
22. SYPL1 inhibits [Synaptogenesis]
23. [Synaptogenesis] stimulates Low negative resting membrane potential
24. TUBB3 inhibits [Synaptogenesis]
25. MAP2 inhibits [Synaptogenesis]
26. SNCA inhibits [Synaptogenesis]
27. ER-mitochondria tethering inhibits ATP
28. TRAK1:RHOT1 complex leads to Kinesin (dashed line)
29. Kinesin leads to KIF1B (dashed line; PMID 34602978)
30. (BAX, CASP8, CASP3, TP53) stimulates [Apoptosis]
31. ATAT1 stimulates Axon degeneration
32. RABAC1:RAB7A complex leads to DYNC1H1:DYNC1I1:DYNC1LI2:DYNC2H1:DYNC2I1:DYNC2I2:DCTN1 complex (dashed line)
33. DYNC1H1:DYNC1I1:DYNC1LI2:DYNC2H1:DYNC2I1:DYNC2I2:DCTN1 complex inhibits [Autophagy]
34. DYNC1H1:DYNC1I1:DYNC1LI2:DYNC2H1:DYNC2I1:DYNC2I2:DCTN1 complex stimulates [Defective mitochondrial axonal transport]

Members (24): TRAK1, DYNC1H1, RAB3B, RAB3A, BAX, DYNC1I1, RABAC1, KIF1B, CASP8, SNCA, DYNC1LI2, ATAT1, RAB7A, SYPL1, DYNC2H1, CASP3, DYNC2I1, RHOT1, MFN2, DYNC2I2, TUBB3, MAP2, TP53, DCTN1

Compounds: Phospholipase D (Wikidata Q700007), ATP (CHEBI:30616), Na⁺ (CHEBI:29101), Ca²⁺ (CHEBI:29108), Cardiolipins (CHEBI:28494), Phosphatidic acids (CHEBI:16337)

Pathway name: Effects of MFN2 mutation
Organism: Pan troglodytes. WikiPathways WP5443.
This pathway was inferred from Homo sapiens pathway WP5443.gpml (WP5443_r140026) with a 91.0% conversion rate.
Classified as: apoptotic cell death pathway; altered transport pathway; altered cellular autophagy

Mutation in mitofusin-2 (MFN2) and all the proteins that are consequently changed.

Linked pathways: Defective mitochondrial axonal transport; Autophagy; Synaptogenesis; Apoptosis
Diagram labels: Mutated; Late endosome / lysosome; Accumulation; Binds; Synaptic vesicle; Retrogate transport
References:
- Lee S et al. (2018) The Interface Between ER and Mitochondria: Molecular Compositions and Functions. Mol Cells. PMID 30590907
- Wang JT et al. (2012) Axon degeneration: molecular mechanisms of a self-destruction pathway. J Cell Biol. PMID 22232700
- Zanfardino P et al. (2022) Torin1 restores proliferation rate in Charcot-Marie-Tooth disease type 2A cells harbouring MFN2 (mitofusin 2) mutation. Acta Myol. PMID 36793649
- Mou Y et al. (2021) MFN2 Deficiency Impairs Mitochondrial Transport and Downregulates Motor Protein Expression in Human Spinal Motor Neurons. Front Mol Neurosci. PMID 34602978
- Kumar A et al. (2023) MFN2-dependent recruitment of ATAT1 coordinates mitochondria motility with alpha-tubulin acetylation and is disrupted in CMT2A. bioRxiv. PMID 36993604
- Chandhok G et al. (2018) Structure, function, and regulation of mitofusin-2 in health and disease. Biol Rev Camb Philos Soc. PMID 29068134
- Larrea D et al. (2019) MFN2 mutations in Charcot-Marie-Tooth disease alter mitochondria-associated ER membrane function but do not impair bioenergetics. Hum Mol Genet. PMID 30649465
- Fang D et al. (2016) Mfn2 is Required for Mitochondrial Development and Synapse Formation in Human Induced Pluripotent Stem Cells/hiPSC Derived Cortical Neurons. Sci Rep. PMID 27535796
- Rizzo F et al. (2016) Selective mitochondrial depletion, apoptosis resistance, and increased mitophagy in human Charcot-Marie-Tooth 2A motor neurons. Hum Mol Genet. PMID 27506976
- Baloh RH et al. (2007) Altered axonal mitochondrial transport in the pathogenesis of Charcot-Marie-Tooth disease from mitofusin 2 mutations. J Neurosci. PMID 17215403
- Misko A et al. (2010) Mitofusin 2 is necessary for transport of axonal mitochondria and interacts with the Miro/Milton complex. J Neurosci. PMID 20335458
- Misko AL et al. (2012) Mitofusin2 mutations disrupt axonal mitochondrial positioning and promote axon degeneration. J Neurosci. PMID 22442078